MapMan bin: Protein biosynthesis > organelle machinery > translation elongation > elongation factor (EF-P)
Species: Secale cereale
Database: MapMan bin assignment (PLAZA 5.0)
Identifier: 17.7.4.4
Parent bin: Protein biosynthesis > organelle machinery > translation elongation

Genes assigned to this bin (2):
- GWHGASIY019339
- GWHGASIY029324
